Organism: Sequoiadendron giganteum
Source: MapMan bin assignment (PLAZA 5.0)

Translocator (1):
SEGI_14751

MapMan bin: Carbohydrate metabolism > sucrose metabolism > triose-phosphate translocation
Identifier: 3.1.1
Parent bin: Carbohydrate metabolism > sucrose metabolism
Child terms with annotated genes: Carbohydrate metabolism > sucrose metabolism > triose-phosphate translocation > triose phosphate:phosphate translocator (1)
